L-homocysteine biosynthesis in Haematobacter genomosp. 1

Class: Amino-acid biosynthesis. Proteins placed by automatic annotation (unreviewed entries).

Sub-pathway: L-homocysteine from S-adenosyl-L-homocysteine
Step 1 of 1: adenosylhomocysteinase (EC 3.13.2.1). Genes: ahcY (CDV49_00150, A0A212AGS3)
  S-adenosyl-L-homocysteine + H2O = L-homocysteine + adenosine [RHEA:21708]
